L-methionine biosynthesis via salvage pathway in Streptococcus sinensis

Class: Amino-acid biosynthesis. Proteins placed by automatic annotation (unreviewed entries).

Sub-pathway: S-methyl-5-thio-alpha-D-ribose 1-phosphate from S-methyl-5'-thioadenosine (hydrolase route)
Step 1 of 2: adenosylhomocysteine nucleosidase (EC 3.2.2.9). Genes: SSIN_0412 (A0A0A0DGF2)
  5'-deoxyadenosine + H2O = 5-deoxy-D-ribose + adenine [RHEA:29859]
